Tetrahydrofolate interconversion in Thauera propionica

Class: One-carbon metabolism. Proteins placed by automatic annotation (unreviewed entries).

Member: glycine hydroxymethyltransferase (EC 2.1.2.1). Genes: glyA (CGK74_10435, A0A235EYC7)
  (6R)-5,10-methylene-5,6,7,8-tetrahydrofolate + glycine + H2O = (6S)-5,6,7,8-tetrahydrofolate + L-serine [RHEA:15481]
Member: methylenetetrahydrofolate reductase (NADH) (EC 1.5.1.54); methylenetetrahydrofolate reductase [NAD(P)H] (EC 1.5.1.20). Genes: metF (CGK74_01000, A0A235F3C2)
  (6S)-5-methyl-5,6,7,8-tetrahydrofolate + NAD(+) = (6R)-5,10-methylene-5,6,7,8-tetrahydrofolate + NADH + H(+) [RHEA:19821]
Member: methenyltetrahydrofolate cyclohydrolase (EC 3.5.4.9); methylenetetrahydrofolate dehydrogenase (NADP(+)) (EC 1.5.1.5). Genes: folD (CGK74_14140, A0A235EWI5)
  (6R)-5,10-methenyltetrahydrofolate + H2O = (6R)-10-formyltetrahydrofolate + H(+) [RHEA:23700]
  (6R)-5,10-methylene-5,6,7,8-tetrahydrofolate + NADP(+) = (6R)-5,10-methenyltetrahydrofolate + NADPH [RHEA:22812]
